Butanoate metabolism - Streptococcus gallolyticus UCN34
KEGG pathway sga00650
Organism: Streptococcus gallolyticus UCN34 (Prokaryotes > Bacteria > Bacilli > Streptococcus)
Derived from the reference map by orthology, which does not show that the pathway is active here.
Class: Metabolism > Carbohydrate metabolism

## Reactions
Acetoacetyl-CoA + Acetyl-CoA => (S)-3-Hydroxy-3-methylglutaryl-CoA. (S)-3-Hydroxy-3-methylglutaryl-CoA + CoA <=> Acetyl-CoA + H2O + Acetoacetyl-CoA (R01978, EC 2.3.3.10). Catalysed by hydroxymethylglutaryl-CoA synthase: GALLO_1259.
Succinate semialdehyde => Succinate. Succinate semialdehyde + NAD+ + H2O <=> Succinate + NADH + H+ (R00713, EC 1.2.1.16). Catalysed by succinate-semialdehyde dehydrogenase / glutarate-semialdehyde dehydrogenase: GALLO_0925.
Succinate semialdehyde => Succinate. Succinate semialdehyde + NADP+ + H2O <=> Succinate + NADPH + H+ (R00714, EC 1.2.1.16, 1.2.1.79). Catalysed by succinate-semialdehyde dehydrogenase / glutarate-semialdehyde dehydrogenase: GALLO_0925.
Pyruvate => Acetyl-CoA. Acetyl-CoA + Formate <=> CoA + Pyruvate (R00212, EC 2.3.1.54). Catalysed by formate C-acetyltransferase: pflA (GALLO_1953).
Pyruvate => (S)-2-Acetolactate. (S)-2-Acetolactate + CO2 <=> 2 Pyruvate (R00226, EC 2.2.1.6). Catalysed by acetolactate synthase I/II/III large subunit: ilvB (GALLO_0305), alsS (GALLO_0838); acetolactate synthase I/III small subunit: ilvH (GALLO_0306).
(S)-2-Acetolactate => (R)-Acetoin. (S)-2-Acetolactate <=> (R)-Acetoin + CO2 (R02948, EC 4.1.1.5). Catalysed by acetolactate decarboxylase: alsD (GALLO_0839).
(R)-Acetoin <=> (R,R)-Butane-2,3-diol. (R,R)-Butane-2,3-diol + NAD+ <=> (R)-Acetoin + NADH + H+ (R02946, EC 1.1.1.4). Catalysed by meso-butanediol dehydrogenase / (S,S)-butanediol dehydrogenase / diacetyl reductase: GALLO_0485.
Diacetyl => (R)-Acetoin. (R)-Acetoin + NAD+ <=> Diacetyl + NADH + H+ (R02855, EC 1.1.1.303). Catalysed by meso-butanediol dehydrogenase / (S,S)-butanediol dehydrogenase / diacetyl reductase: GALLO_0485.
Diacetyl => (S)-Acetoin. Diacetyl + NADH + H+ <=> (S)-Acetoin + NAD+ (R09078, EC 1.1.1.304). Catalysed by meso-butanediol dehydrogenase / (S,S)-butanediol dehydrogenase / diacetyl reductase: GALLO_0485.
(S)-Acetoin <=> (S,S)-Butane-2,3-diol. (S,S)-Butane-2,3-diol + NAD+ <=> (S)-Acetoin + NADH + H+ (R03707, EC 1.1.1.76). Catalysed by meso-butanediol dehydrogenase / (S,S)-butanediol dehydrogenase / diacetyl reductase: GALLO_0485.
Butanal => Butanoyl-CoA. Butanal + CoA + NAD+ <=> Butanoyl-CoA + NADH + H+ (R01172, EC 1.2.1.10). Catalysed by acetaldehyde dehydrogenase / alcohol dehydrogenase: GALLO_0220.
meso-2,3-Butanediol <=> (R)-Acetoin. meso-2,3-Butanediol + NAD+ <=> (R)-Acetoin + NADH + H+ (R10505, EC 1.1.1.-). Catalysed by meso-butanediol dehydrogenase / (S,S)-butanediol dehydrogenase / diacetyl reductase: GALLO_0485.
